Organism: archaeon GW2011 AR10, genome GCA_000830275.1 (Other_Archaea); 4 of 6 orthologous groups of one pathway present.

- PpsA, Phosphoenolpyruvate synthase/pyruvate phosphate dikinase (COG0574; EC 2.7.9.1;EC 2.7.9.2): QT03_C0001G1021 (AJF60507.1, 887 aa)
- PckG, Phosphoenolpyruvate carboxykinase, GTP-dependent (COG1274; EC 4.1.1.32): QT03_C0001G0267 (AJF59768.1, 576 aa)
- Fbp, Fructose-1,6-bisphosphatase (COG0158; EC 3.1.3.11): QT03_C0001G0073 (AJF59584.1, 294 aa)
- SuhB, Archaeal fructose-1,6-bisphosphatase (COG0483; EC 3.1.3.11): QT03_C0001G0046 (AJF59559.1, 258 aa)
Not found in this genome: PckA (COG1866), FbpC (COG3855)

Pathway or system: Gluconeogenesis.
